UDP-alpha-D-glucuronate biosynthesis in Cryobacterium arcticum

Class: Nucleotide-sugar biosynthesis. Proteins placed by automatic annotation (unreviewed entries).

Sub-pathway: UDP-alpha-D-glucuronate from UDP-alpha-D-glucose
Step 1 of 1: UDP-glucose 6-dehydrogenase (EC 1.1.1.22). Genes: PA27867_0493 (A0A1B1BFX2), CTB96_19020 (A0A317ZV97), CTB96_08370 (A0A317ZW07)
  UDP-alpha-D-glucose + 2 NAD(+) + H2O = UDP-alpha-D-glucuronate + 2 NADH + 3 H(+) [RHEA:23596]
